L-proline degradation into L-glutamate in Antricoccus suffuscus

Class: Amino-acid degradation. Proteins placed by automatic annotation (unreviewed entries).

Sub-pathway: L-glutamate from L-proline
Step 1 of 2: proline dehydrogenase (EC 1.5.5.2). Genes: CLV47_1195 (A0A2T0ZRT2), CLV47_101222 (A0A2T1A6Z6)
  L-proline + a quinone = (S)-1-pyrroline-5-carboxylate + a quinol + H(+) [RHEA:23784]
